NAD(+) biosynthesis in Paracidovorax avenae ATCC 19860

Class: Cofactor biosynthesis. Proteins placed by automatic annotation (unreviewed entries).

Sub-pathway: NAD(+) from deamido-NAD(+) (L-Gln route)
Step 1 of 1: NAD(+) synthase (glutamine-hydrolyzing) (EC 6.3.5.1). Genes: nadE (Acav_0948, F0QAD8), nadE (Acav_2162, F0QAN3)
  deamido-NAD(+) + L-glutamine + ATP + H2O = L-glutamate + AMP + diphosphate + NAD(+) + H(+) [RHEA:24384]

Sub-pathway: iminoaspartate from L-aspartate (oxidase route)
Step 1 of 1: L-aspartate oxidase (EC 1.4.3.16). Genes: Acav_3748 (F0Q0X2)
  L-aspartate + O2 = iminosuccinate + H2O2 [RHEA:25876]

Sub-pathway: nicotinate D-ribonucleotide from nicotinate
Step 1 of 1: nicotinate phosphoribosyltransferase (EC 6.3.4.21). Genes: pncB (Acav_1949, F0Q865), pncB (Acav_0949, F0QAD9)
  5-phospho-alpha-D-ribose 1-diphosphate + nicotinate + ATP + H2O = nicotinate beta-D-ribonucleotide + ADP + phosphate + diphosphate [RHEA:36163]

Sub-pathway: quinolinate from L-kynurenine
Step 2 of 3: kynureninase (EC 3.7.1.3). Genes: kynU (Acav_1167, F0QCU6)
  L-kynurenine + H2O = anthranilate + L-alanine + H(+) [RHEA:16813]
  3-hydroxy-L-kynurenine + H2O = 3-hydroxyanthranilate + L-alanine + H(+) [RHEA:25143]

Sub-pathway: quinolinate from iminoaspartate
Step 1 of 1: quinolinate synthase (EC 2.5.1.72). Genes: Acav_3758 (F0Q0Y2)
  iminosuccinate + dihydroxyacetone phosphate = quinolinate + phosphate + 2 H2O + H(+) [RHEA:25888]

Sub-pathway: nicotinate D-ribonucleotide from quinolinate
Step 1 of 1: nicotinate-nucleotide diphosphorylase (carboxylating) (EC 2.4.2.19). Genes: Acav_3759 (F0Q0Y3)
  nicotinate beta-D-ribonucleotide + CO2 + diphosphate = quinolinate + 5-phospho-alpha-D-ribose 1-diphosphate + 2 H(+) [RHEA:12733]
